Pathway: Non-homologous end-joining - Paradevosia tibetensis
KEGG pathway yti03450
Organism: Paradevosia tibetensis (Prokaryotes > Bacteria > Alphaproteobacteria > Paradevosia)
Projected from a reference pathway through KEGG orthologs, so not all of it need apply to this organism.
Class: Genetic Information Processing > Replication and repair

Nonhomologous end joining (NHEJ) eliminates DNA double-strand breaks (DSBs) by direct ligation. NHEJ involves binding of the KU heterodimer to double-stranded DNA ends, recruitment of DNA-PKcs (MRX complex in yeast), processing of ends, and recruitment of the DNA ligase IV (LIG4)-XRCC4 complex, which brings about ligation. A recent study shows that bacteria accomplish NHEJ using just two proteins (Ku and DNA ligase), whereas eukaryotes require many factors. NHEJ repairs DSBs at all stages of the cell cycle, bringing about the ligation of two DNA DSBs without the need for sequence homology, and so is error-prone.

Genes
* FNA67_18410: Ku protein [K10979]
* FNA67_18470: Ku protein [K10979]
* ligD (FNA67_18405): DNA ligase D [K01971; EC 6.5.1.1]
